Protein biosynthesis > aminoacyl-tRNA synthetase activities > glutamyl-tRNA-dependent amidotransferase complex > component GatC
Arabidopsis thaliana, MapMan bin assignment (PLAZA 5.0)

Identifier: 17.2.8.3
Parent bin: Protein biosynthesis > aminoacyl-tRNA synthetase activities > glutamyl-tRNA-dependent amidotransferase complex

Genes assigned to this bin (1):
- AT4G32915 (glutamyl-tRNA(Gln) amidotransferase subunit C)
